# Amino acid metabolism > biosynthesis > glutamate family > glutamate-derived amino acids > proline > main pathway

Organism: Sorghum bicolor
Source: MapMan bin assignment (PLAZA 5.0)

Amino acid metabolism > biosynthesis > glutamate family > glutamate-derived amino acids > proline > main pathway > pyrroline-5-carboxylate synthetase (2):
LOC110430201, LOC110433516

Amino acid metabolism > biosynthesis > glutamate family > glutamate-derived amino acids > proline > main pathway > pyrroline-5-carboxylate reductase (2):
- LOC8081331 (pyrroline-5-carboxylate reductase)
- Sobic.007G143600

Identifier: 4.1.1.1.4.1
Parent bin: Amino acid metabolism > biosynthesis > glutamate family > glutamate-derived amino acids > proline
Child terms with annotated genes: Amino acid metabolism > biosynthesis > glutamate family > glutamate-derived amino acids > proline > main pathway > pyrroline-5-carboxylate synthetase (2); Amino acid metabolism > biosynthesis > glutamate family > glutamate-derived amino acids > proline > main pathway > pyrroline-5-carboxylate reductase (2)
